EMBL GEMs Fictibacillus enclensis NIO 1003: Citric Acid Cycle
Organism: Fictibacillus enclensis NIO 1003
9 reactions and 17 genes.
The model file names no subsystems; reactions are grouped by the subsystem or pathway that their identifiers have in BiGG, VMH, KEGG or MetaCyc, so a group may be only a fragment of its pathway.

1. Fumarase, EC 4.2.1.2
   Fumarate + H2O ⇌ L-Malate  (cytosol)
   Genes: WP_061972294.1 or WP_061974311.1

2. Malate dehydrogenase, EC 1.1.1.37
   L-Malate + NAD+ ⇌ H+ + NADH + Oxaloacetate  (cytosol)
   Genes: WP_061972516.1 or WP_082635875.1

3. Citrate synthase, EC 2.3.3.3
   Acetyl-CoA + H2O + Oxaloacetate → Citrate + CoA + H+  (cytosol)
   Genes: WP_061971943.1 or WP_061972514.1

4. Aconitase, EC 4.2.1.3
   Citrate ⇌ Isocitrate  (cytosol)
   Genes: WP_061969796.1

5. Isocitrate dehydrogenase (NADP), EC 1.1.1.42
   Isocitrate + NADP+ ⇌ 2-Oxoglutarate + CO2 + NADPH  (cytosol)
   Genes: WP_061972515.1

6. 2-Oxogluterate dehydrogenase, EC 2.3.1.61
   2-Oxoglutarate + CoA + NAD+ → CO2 + NADH + Succinyl-CoA  (cytosol)
   Genes: WP_061969143.1 and WP_061970007.1 and WP_061971627.1

7. Succinyl-CoA synthetase (ADP-forming), EC 6.2.1.5
   ATP + CoA + Succinate ⇌ ADP + Phosphate + Succinyl-CoA  (cytosol)
   Genes: WP_061969404.1 and WP_061969406.1

8. Malate dehydrogenase (ubiquinone 8 as acceptor)
   L-Malate + Ubiquinone-8 → Oxaloacetate + Ubiquinol-8  (cytosol)
   Genes: WP_061974771.1

9. Succinate dehydrogenase, EC 1.3.5.1
   FADH2 + Fumarate → FAD + Succinate  (cytosol)
   Genes: WP_061972564.1 and WP_061972565.1 and WP_061972566.1